PAFAH1B1 copy number variation
Organism: Mus musculus. WikiPathways WP5409.
This pathway was inferred from Homo sapiens pathway WP5409.gpml (WP5409_r134420) with a 100.0% conversion rate.
Classified as: disease pathway; Miller-Dieker lissencephaly syndrome

PAFAH1B1 located on chromosome 17p13.3 (exact position chr17:2496923-2588909, GRCh37, position from Kirov et al. 2014 10.1016/j.biopsych.2013.07.022) is responsible for the rare genetic disorder Miller-Dieker syndrome (MIM # 247200). The most common symptom is lisencephaly causing severe intellectual disability, cardiac and facial dysmorphic features. The protein is part of the type I platelet-activating factor acetylhydrolase and involved in stabilising dynein binding to microtubules.

Steps of the pathway:
- Pafah1b1 binds Ndel1 (PMID 12796778, 11163260)
- Pafah1b1 binds Pafah1b3:Pafah1b2:Pafah1b1 complex (PMID 10727864)
- Pafah1b1 stimulates Dync1h1 (PMID 11889140)
- Pafah1b1 stimulates Vldlr (PMID 17330141)
- Pafah1b1 stimulates Clip1 (PMID 11940666)
- Pafah1b1 binds Nudc (PMID 9601647)
- Pafah1b1 binds Dcx (PMID 11001923)
- Ndel1 binds Dync1h1 (PMID 11163260)
- Dync1h1 binds Tuba1a (stimulated by Clip1; PMID 11940666)
- Pafah1b3:Pafah1b2:Pafah1b1 complex stimulates Platelet-activating factor
- Vldlr stimulates Reln (PMID 17330141)
- Nudc binds Tuba1a (PMID 9601647)
- Dcx binds Tuba1a (PMID 11001923)

Gene products (11): Pafah1b3, Pafah1b2, Dync1h1, Reln, Clip1, Dcx, Nudc, Tuba1a, Ndel1, Pafah1b1, Vldlr

Small molecules: Platelet-activating factor (ChEBI 44811)

Diagram labels: Type I platelet-activating factor acetylhydrolase
References:
- Niethammer M et al. (2000) NUDEL is a novel Cdk5 substrate that associates with LIS1 and cytoplasmic dynein. Neuron. PMID 11163260
- Tai CY et al. (2002) Role of dynein, dynactin, and CLIP-170 interactions in LIS1 kinetochore function. J Cell Biol. PMID 11889140
- Morris SM et al. (1998) The lissencephaly gene product Lis1, a protein involved in neuronal migration, interacts with a nuclear movement protein, NudC. Curr Biol. PMID 9601647
- Toyo-oka K et al. (2003) 14-3-3epsilon is important for neuronal migration by binding to NUDEL: a molecular explanation for Miller-Dieker syndrome. Nat Genet. PMID 12796778
- Coquelle FM et al. (2002) LIS1, CLIP-170's key to the dynein/dynactin pathway. Mol Cell Biol. PMID 11940666
- Caspi M et al. (2000) Interaction between LIS1 and doublecortin, two lissencephaly gene products. Hum Mol Genet. PMID 11001923
- Sweeney KJ et al. (2000) Lissencephaly associated mutations suggest a requirement for the PAFAH1B heterotrimeric complex in brain development. Mech Dev. PMID 10727864
- Zhang G et al. (2007) The Pafah1b complex interacts with the reelin receptor VLDLR. PLoS One. PMID 17330141